NAD(+) biosynthesis in Halococcus hamelinensis 100A6

Class: Cofactor biosynthesis. Proteins placed by automatic annotation (unreviewed entries).

Sub-pathway: NAD(+) from deamido-NAD(+) (ammonia route)
Step 1 of 1: NAD(+) synthase (EC 6.3.1.5). Genes: nadE (C447_12712, M0LVI9), C447_07258 (M0M0T5), nadE (C447_02717, M0M8Z0)
  deamido-NAD(+) + NH4(+) + ATP = AMP + diphosphate + NAD(+) + H(+) [RHEA:21188]

Sub-pathway: NAD(+) from nicotinamide D-ribonucleotide
Step 1 of 1: nicotinamide-nucleotide adenylyltransferase (EC 2.7.7.1). Genes: C447_07448 (M0M0N6)
  beta-nicotinamide D-ribonucleotide + ATP + H(+) = diphosphate + NAD(+) [RHEA:21360]

Sub-pathway: nicotinate D-ribonucleotide from nicotinate
Step 1 of 1: nicotinate phosphoribosyltransferase (EC 6.3.4.21). Genes: C447_04587 (M0M6D8)
  5-phospho-alpha-D-ribose 1-diphosphate + nicotinate + ATP + H2O = nicotinate beta-D-ribonucleotide + ADP + phosphate + diphosphate [RHEA:36163]
